Organism: Flavobacterium terrae. Proteins placed by automatic annotation (unreviewed entries).

Sub-pathway: 1-deoxy-D-xylulose 5-phosphate from D-glyceraldehyde 3-phosphate and pyruvate
Step 1 of 1: 1-deoxy-D-xylulose-5-phosphate synthase (EC 2.2.1.7). Genes: dxs (SAMN05444363_0101, A0A1M6AAB0)
  D-glyceraldehyde 3-phosphate + pyruvate + H(+) = 1-deoxy-D-xylulose 5-phosphate + CO2 [RHEA:12605]

Pathway: 1-deoxy-D-xylulose 5-phosphate biosynthesis (metabolic intermediate biosynthesis) in Flavobacterium terrae.
